A KEGG organism pathway
Organism: Delphinus delphis (saddleback dolphin) (Eukaryotes > Animals > Mammals > Artiodactyla)
Projected from a reference pathway through KEGG orthologs, so not all of it need apply to this organism.

## Interactions and regulation (reference wiring, genes placed by orthology)
Key: -> activation, -| inhibition, => induced expression, =| repressed expression, --- binding, -+- dissociation, ..> indirect effect, -/- lost interaction, ... state change.
SP1 --- ZBTB17
CEBPA => PER2
SPI1 => CD14; ITGAM
RXRA/RXRB/RXRG --- PPARG
SIN3A --- NCOR1
NFKBIZ --- NFKB1/RELA

## Genes
HPGD (132427604): (RefSeq) 15-hydroxyprostaglandin dehydrogenase [NAD(+)] [K00069; EC 1.1.1.141]
FUT8 (132420193): (RefSeq) alpha-(1,6)-fucosyltransferase [K00717; EC 2.4.1.68]
132422536: neutrophil elastase isoform X1 [K01327; EC 3.4.21.37]
PLAT (132417651): (RefSeq) tissue-type plasminogen activator [K01343; EC 3.4.21.68]
PLAU (132439435): (RefSeq) urokinase-type plasminogen activator isoform X1 [K01348; EC 3.4.21.73]
132419594: granzyme B-like isoform X1 [K01353; EC 3.4.21.79]
132428993: stromelysin-1-like [K01394; EC 3.4.24.17]
MMP9 (132438467): (RefSeq) matrix metalloproteinase-9 [K01403; EC 3.4.24.35]
WNT16 (132430720): wingless-type MMTV integration site family, member 16 [K01558]
BAX (132416829): apoptosis regulator BAX [K02159]
BCL2A1 (132420670): hematopoietic Bcl-2-related protein A1 [K02162]
CDK9 (132427048): (RefSeq) cyclin-dependent kinase 9 [K02211; EC 2.7.11.22, 2.7.11.23]
NFKB1 (132425770): nuclear factor NF-kappa-B p105 subunit [K02580]
NGFR (132414340): tumor necrosis factor receptor superfamily member 16 [K02583]
PER2 (132428264): period circadian protein 2 [K02633]
CD40 (132438465): tumor necrosis factor receptor superfamily member 5 [K03160]
TRAF1 (132427108): TNF receptor-associated factor 1 [K03172]
NTRK1 (132423094): (RefSeq) high affinity nerve growth factor receptor isoform X1 [K03176; EC 2.7.10.1]
ETV7 (132431896): ETS translocation variant 6/7 [K03211]
ETV6 (132433501): ETS translocation variant 6/7 [K03211]
POLK (132423491): (RefSeq) DNA polymerase kappa [K03511; EC 2.7.7.7]
PDGFA (132438917): platelet-derived growth factor subunit A [K04359]
ELK4 (132413789): ETS domain-containing protein Elk-4 [K04376]
132421673: ETS domain-containing protein Elk-4 [K04376]
MYC (132413270): Myc proto-oncogene protein [K04377]
IL1R2 (132435558): interleukin-1 receptor type 2 [K04387]
TGFBR2 (132432126): TGF-beta receptor type-2 isoform X1 [K04388; EC 2.7.11.30]
CD14 (132423223): monocyte differentiation antigen CD14 [K04391]
GADD45B (132422569): (RefSeq) growth arrest and DNA damage-inducible protein GADD45 beta isoform X1 [K04402]
GADD45G (132426752): (RefSeq) growth arrest and DNA damage-inducible protein GADD45 gamma [K04402]
GADD45A (132432856): (RefSeq) growth arrest and DNA damage-inducible protein GADD45 alpha [K04402]
TP53 (132415287): (RefSeq) cellular tumor antigen p53 [K04451]
DDIT3 (132433816): DNA damage-inducible transcript 3 [K04452]
MAX (132420195): (RefSeq) protein max isoform X1 [K04453]
MEF2C (132423433): MADS-box transcription enhancer factor 2C [K04454]
BCL2L1 (132437731): (RefSeq) bcl-2-like protein 1 [K04570]
NCOR1 (132414643): (RefSeq) nuclear receptor corepressor 1 isoform X1 [K04650]
SMAD1 (132425799): mothers against decapentaplegic homolog 1 [K04676]
SP1 (132433724): transcription factor Sp1 [K04684]
ATM (132429552): (RefSeq) serine-protein kinase ATM isoform X1 [K04728; EC 2.7.11.1]
RELA (132430078): transcription factor p65 [K04735]
IL3 (132422407): interleukin-3 [K04736]
IL2RB (132433326): interleukin-2 receptor subunit beta [K05069]
IGF1R (132420760): (RefSeq) insulin-like growth factor 1 receptor [K05087; EC 2.7.10.1]
CSF1R (132423154): macrophage colony-stimulating factor 1 receptor [K05090; EC 2.7.10.1]
FLT3 (132413907): (RefSeq) receptor-type tyrosine-protein kinase FLT3 [K05092; EC 2.7.10.1]
FLT1 (132413752): (RefSeq) vascular endothelial growth factor receptor 1 [K05096; EC 2.7.10.1]
MET (132431157): (RefSeq) hepatocyte growth factor receptor isoform X1 [K05099; EC 2.7.10.1]
GRIA3 (132418503): glutamate receptor 3 [K05199]
IL6 (132430623): interleukin-6 isoform X1 [K05405]
CD86 (132424403): CD86 antigen [K05413]
CSF2 (132422104): granulocyte-macrophage colony-stimulating factor [K05427]
IGF1 (132433994): insulin-like growth factor 1 [K05459]
PTK2 (132413296): (RefSeq) focal adhesion kinase 1 isoform X1 [K05725; EC 2.7.10.2]
PTCRA (132431519): pre T-cell antigen receptor alpha [K06056]
HDAC1 (132429674): (RefSeq) histone deacetylase 1 isoform X1 [K06067; EC 3.5.1.98]
HDAC2 (132436979): (RefSeq) histone deacetylase 2 [K06067; EC 3.5.1.98]
ITGAM (132438186): integrin alpha M [K06461]
132419503: prominin 1 [K06532]
PROM1 (132426308): prominin 1 [K06532]
ITGB7 (132433715): integrin beta 7 [K06590]
CDKN2C (132420521): cyclin-dependent kinase inhibitor 2C [K06622]
CDKN1B (132433506): cyclin-dependent kinase inhibitor 1B [K06624]
CDKN1A (132432044): cyclin-dependent kinase inhibitor 1A [K06625]
CCNA1 (132413644): (RefSeq) cyclin-A1 isoform X1 [K06627]
CCNA2 (132426144): (RefSeq) cyclin-A2 [K06627]
MDM2 (132433874): (RefSeq) E3 ubiquitin-protein ligase Mdm2 [K06643; EC 2.3.2.27]
132421205: immunoglobulin heavy chain [K06856]
FOXO1 (132413847): forkhead box protein O1 [K07201]
HHEX (132439798): homeobox protein HEX [K08024]
RUNX1 (132424565): runt-related transcription factor 1 [K08367]
RXRA (132426962): retinoid X receptor alpha [K08524]
RXRB (132432101): retinoid X receptor beta [K08525]
RXRG (132423397): retinoid X receptor gamma [K08526]
RARA (132414899): retinoic acid receptor alpha [K08527]
PPARG (132432523): peroxisome proliferator-activated receptor gamma [K08530]
NR4A3 (132426575): nuclear receptor subfamily 4 group A member 3 [K08559]
CDK14 (132431053): (RefSeq) cyclin-dependent kinase 14 isoform X1 [K08821; EC 2.7.11.22]
BMP2K (132425871): (RefSeq) BMP-2-inducible protein kinase isoform X1 [K08854; EC 2.7.11.1]
MAF (132416576): transcription factor Maf [K09035]
ATF1 (132433678): activating transcription factor 1 [K09053]
CEBPA (132417171): CCAAT/enhancer binding protein (C/EBP), alpha [K09055]
TCF3 (132422594): transcription factor E2-alpha [K09063]
TFE3 (132418859): transcription factor E3 [K09105]
MYCN (132435519): N-myc proto-oncogene protein [K09109]
KMT2A (132429488): (RefSeq) histone-lysine N-methyltransferase 2A isoform X1 [K09186; EC 2.1.1.354]
WT1 (132429164): Wilms tumor protein 1 [K09234]
REL (132434883): c-Rel proto-oncogene protein [K09254]
RUNX2 (132431956): runt-related transcription factor 2 [K09278]
HMGA2 (132434315): (RefSeq) high mobility group protein HMGI-C [K09283]
PAX8 (132434779): paired box protein 8 [K09293]
ZEB1 (132421129): zinc finger homeobox protein 1 [K09299]
TLX1 (132439323): T-cell leukemia homeobox protein 1 [K09340]
PBX1 (132439001): pre-B-cell leukemia transcription factor 1 [K09355]
PAX3 (132427984): paired box protein 3/7 [K09381]
PAX7 (132440281): paired box protein 3/7 [K09381]
PAX5 (132426592): paired box protein 5 [K09383]
ETV1 (132431008): ets translocation variant 1 [K09431]
ERG (132424550): transcriptional regulator ERG [K09435]
FLI1 (132429416): friend leukemia integration 1 transcription factor [K09436]
FEV (132428771): ETS oncogene family protein FEV [K09437]
SPI1 (132429197): transcription factor PU.1 [K09438]
MITF (132432449): microphthalmia-associated transcription factor [K09455]
TMPRSS2 (132423938): (RefSeq) transmembrane protease serine 2 isoform X1 [K09633; EC 3.4.21.122]
CXCL8 (132425411): interleukin-8 [K10030]
CEBPB (132439010): CCAAT/enhancer binding protein (C/EBP), beta [K10048]
CEBPE (132420420): CCAAT/enhancer binding protein (C/EBP), epsilon [K10051]
RUNX1T1 (132413126): CBFA2/RNUX1 translocation partner 1 [K10053]
PML (132420837): E3 SUMO-protein ligase PML [K10054; EC 2.3.2.-]
ZBTB16 (132429523): zinc finger and BTB domain-containing protein 16 [K10055]
JUP (132415295): junction plakoglobin [K10056]
IGFBP3 (132430869): insulin-like growth factor-binding protein 3 [K10138]
DDB2 (132429917): DNA damage-binding protein 2 [K10140]
CCND2 (132433424): G1/S-specific cyclin-D2 [K10151]
ZBTB17 (132427500): zinc finger and BTB domain-containing protein 17 [K10500]
MPO (132415104): (RefSeq) myeloperoxidase [K10789; EC 1.11.2.2]
H3-3B (132414416): (RefSeq) histone H3.3 [K11253]
H3-3A (132414671): (RefSeq) histone H3.3 [K11253]
132418056: histone H3.3A-like [K11253]
132418525: histone H3.3A-like [K11253]
H3-4 (132421897): (RefSeq) LOW QUALITY PROTEIN: histone H3.1t [K11253]
132424560: histone H3 [K11253]
132432720: histone H3.1 [K11253]
132432721: histone H3.1 [K11253]
132432722: histone H3.1 [K11253]
132432723: histone H3.1-like [K11253]
132432956: histone H3.1-like [K11253]
132432957: histone H3.1 [K11253]
132435327: LOW QUALITY PROTEIN: histone H3.3-like [K11253]
H3C15 (132436250): (RefSeq) histone H3.2 [K11253]
132436427: histone H3.3A-like [K11253]
138413854: histone H3.1 [K11253]
138414024: histone H3 [K11253]
138414184: histone H3.1 [K11253]
138414185: histone H3.1 [K11253]
138414187: histone H3.1 [K11253]
138414195: histone H3.1 [K11253]
138414196: histone H3.1 [K11253]
SUPT3H (132431957): (RefSeq) transcription initiation protein SPT3 homolog [K11313]
NSD2 (132426203): (RefSeq) histone-lysine N-methyltransferase NSD2 isoform X1 [K11424; EC 2.1.1.357]
DOT1L (132422577): (RefSeq) histone-lysine N-methyltransferase, H3 lysine-79 specific [K11427; EC 2.1.1.360]
KDM6A (132418444): (RefSeq) lysine-specific demethylase 6A isoform X1 [K11447; EC 1.14.11.68]
132419222: lysine-specific demethylase 6A-like isoform X1 [K11447; EC 1.14.11.68]
JMJD1C (132439995): (RefSeq) probable JmjC domain-containing histone demethylation protein 2C isoform X1 [K11449; EC 1.14.11.-]
BMI1 (132421074): (RefSeq) polycomb complex protein BMI-1 [K11459]
SIN3A (132420813): (RefSeq) paired amphipathic helix protein Sin3a [K11644]
DDX5 (132414658): (RefSeq) probable ATP-dependent RNA helicase DDX5 [K12823; EC 5.6.2.7]
FUS (132438177): RNA-binding protein FUS [K13098]
EWSR1 (132435982): (RefSeq) RNA-binding protein EWS isoform X1 [K13209]
BAK1 (132432086): Bcl-2 homologous antagonist/killer [K14021]
NFKBIZ (132424667): NF-kappa-B inhibitor zeta [K14242]
TAF15 (132414435): transcription initiation factor TFIID subunit 15 [K14651]
MEN1 (132430045): (RefSeq) menin isoform X1 [K14970]
MLLT1 (132422687): (RefSeq) protein ENL isoform X1 [K15187]
MLLT3 (132427371): (RefSeq) protein AF-9 [K15187]
CCNT2 (132428671): cyclin T [K15188]
CCNT1 (132433637): cyclin T [K15188]
SLC45A3 (132424502): solute carrier family 45, member 3 [K15379]
ARNT2 (132420675): aryl hydrocarbon receptor nuclear translocator 2 [K15589]
ETV4 (132414670): ets translocation variant 4 [K15592]
ETV5 (132424855): ets translocation variant 5 [K15593]
KLF3 (132426029): krueppel-like factor 3 [K15605]
TLX3 (132421951): T-cell leukemia homeobox protein 3 [K15607]
PBX3 (132427066): pre-B-cell leukemia transcription factor 3 [K15610]
LMO2 (132429169): rhombotin-2 [K15612]
MEIS1 (132434846): homeobox protein Meis1 [K15613]
SIX1 (132419528): homeobox protein SIX1 [K15614]
SIX4 (132419527): homeobox protein SIX4 [K15615]
EYA1 (132440199): (RefSeq) eyes absent homolog 1 isoform X1 [K15616; EC 3.1.3.48]
LDB1 (132439678): LIM domain-binding protein 1 [K15617]
BCL6 (132424835): B-cell lymphoma 6 protein [K15618]
SPINT1 (132420519): Kunitz-type protease inhibitor 1 [K15619]
SS18 (132436198): (RefSeq) protein SSXT isoform X1 [K15623]
SS18L1 (132438427): (RefSeq) calcium-responsive transactivator isoform X1 [K15623]
132418199: protein SSX [K15624]
NUPR1 (132438119): nuclear protein 1 [K15626]
ASPSCR1 (132414820): tether containing UBX domain for GLUT4 [K15627]
BIRC2 (132429579): baculoviral IAP repeat-containing protein 2/3 [K16060]
BIRC3 (132429580): baculoviral IAP repeat-containing protein 2/3 [K16060]
HOXA10 (132431091): homrobox protein Hox-A10 [K17443]
ID2 (132435140): DNA-binding protein inhibitor ID2 [K17693]
DUSP6 (132433934): (RefSeq) dual specificity protein phosphatase 6 isoform X1 [K21946; EC 3.1.3.16, 3.1.3.48]
HOXA9 (132431092): homeobox protein Hox-A9 [K21950]
HOXA11 (132430674): homeobox protein Hox-A11 [K21951]
BCL11B (132420005): B-cell lymphoma/leukemia 11B [K22046]

This pathway is Transcriptional misregulation in cancer - Delphinus delphis (saddleback dolphin).
KEGG pathway ddp05202
Class: Human Diseases > Cancer: overview
